A KEGG organism pathway
Organism: Xanthobacter versatilis (Prokaryotes > Bacteria > Alphaproteobacteria > Xanthobacter)
The steps and any description are KEGG's general ones. This genome's genes are matched to them by orthology.

## Reaction sequence 1 (genes listed for only part of it)
1) Hydroxyproline <=> cis-4-Hydroxy-D-proline. Reaction R03296. No gene is listed for this step.
2) cis-4-Hydroxy-D-proline => 1-Pyrroline-4-hydroxy-2-carboxylate. Reaction R11428. No gene is listed for this step.
3) 1-Pyrroline-4-hydroxy-2-carboxylate => 2,5-Dioxopentanoate. 1-Pyrroline-4-hydroxy-2-carboxylate + H2O <=> 2,5-Dioxopentanoate + Ammonia (R02280, EC 3.5.4.22). Catalysed by 1-pyrroline-4-hydroxy-2-carboxylate deaminase: Xaut_2517.
4) 2,5-Dioxopentanoate => 2-Oxoglutarate. 2,5-Dioxopentanoate + NADP+ + H2O <=> 2-Oxoglutarate + NADPH + H+ (R00264, EC 1.2.1.26). Catalysed by 2,5-dioxopentanoate dehydrogenase: Xaut_3374.

## Further reactions
* D-Ornithine <=> 5-Amino-2-oxopentanoic acid. D-Ornithine + 2-Oxo acid <=> 5-Amino-2-oxopentanoic acid + D-Amino acid (R02459, EC 2.6.1.21). Catalysed by D-alanine transaminase: Xaut_4394.
* D-Arginine <=> 5-Guanidino-2-oxopentanoate. D-Arginine + 2-Oxo acid <=> 5-Guanidino-2-oxopentanoate + D-Amino acid (R02924, EC 2.6.1.21). Catalysed by D-alanine transaminase: Xaut_4394.
* L-Alanine <=> D-Alanine (R00401, EC 5.1.1.1). Catalysed by alanine racemase: Xaut_2403.
* D-Alanine <=> Pyruvate. D-Alanine + 2-Oxoglutarate <=> Pyruvate + D-Glutamate (R01148, EC 2.6.1.21). Catalysed by D-alanine transaminase: Xaut_4394.
* D-Alanine => D-Alanyl-D-alanine. ATP + 2 D-Alanine <=> ADP + Orthophosphate + D-Alanyl-D-alanine (R01150, EC 6.3.2.4). Catalysed by D-alanine-D-alanine ligase: Xaut_0325.
* D-Alanine <=> Pyruvate. D-Amino acid + Pyruvate <=> 2-Oxo acid + D-Alanine (R01344, EC 2.6.1.21). Catalysed by D-alanine transaminase: Xaut_4394.
* D-Glutamine => D-Glutamate. D-Glutamine + H2O <=> D-Glutamate + Ammonia (R01579, EC 3.5.1.2). Catalysed by glutaminase: Xaut_1163, Xaut_1550; phosphoribosylformylglycinamidine synthase subunit PurQ / glutaminase: Xaut_4091.
* D-Glutamate => UDP-N-acetylmuramoyl-L-alanyl-D-glutamate. ATP + UDP-N-acetylmuramoyl-L-alanine + D-Glutamate <=> ADP + Orthophosphate + UDP-N-acetylmuramoyl-L-alanyl-D-glutamate (R02783, EC 6.3.2.9). Catalysed by UDP-N-acetylmuramoylalanine--D-glutamate ligase: Xaut_1845.
* N-Acetyl-D-glutamate <=> N-Acetyl-L-glutamate (R13097, EC 5.1.1.25). Catalysed by L-Ala-D/L-Glu epimerase / N-acetyl-D-glutamate racemase: Xaut_4112.
* L-Glutamate <=> D-Glutamate (R00260, EC 5.1.1.3). Catalysed by glutamate racemase: Xaut_3847.
* D-Phenylalanine => Phenylpyruvate. D-Phenylalanine + H2O + Quinone <=> Phenylpyruvate + Ammonia + Hydroquinone (R01374, EC 1.4.5.1). Catalysed by D-amino-acid dehydrogenase: Xaut_2304.
* D-Phenylalanine <=> Phenylpyruvate. D-Phenylalanine + 2-Oxoglutarate <=> Phenylpyruvate + D-Glutamate (R01582, EC 2.6.1.21). Catalysed by D-alanine transaminase: Xaut_4394.
* D-Cysteine => Pyruvate. D-Cysteine + H2O <=> Hydrogen sulfide + Ammonia + Pyruvate (R01874, EC 4.4.1.15). Catalysed by D-cysteine desulfhydrase: Xaut_4875, Xaut_5055.
* LL-2,6-Diaminoheptanedioate <=> meso-2,6-Diaminoheptanedioate (R02735, EC 5.1.1.7). Catalysed by diaminopimelate epimerase: Xaut_0411.
* meso-2,6-Diaminoheptanedioate => L-Lysine. meso-2,6-Diaminoheptanedioate <=> L-Lysine + CO2 (R00451, EC 4.1.1.20). Catalysed by diaminopimelate decarboxylase: Xaut_1740.
* D-Lysine => 6-Amino-2-oxohexanoate. D-Lysine + 2-Oxo acid <=> 6-Amino-2-oxohexanoate + D-Amino acid (R02851, EC 2.6.1.21). Catalysed by D-alanine transaminase: Xaut_4394.

This pathway is D-Amino acid metabolism - Xanthobacter versatilis.
KEGG pathway xau00470
Class: Metabolism > Metabolism of other amino acids
